Organism: Glycine max
Source: MapMan bin assignment (MapMan store resource 533)

Hydroxylase activities (10):
- BCH2 (beta-carotene hydroxylase BCH2)
- BCH3 (beta-carotene hydroxylase BCH3)
- BCH4 (beta-carotene hydroxylase 4)
- BCH5 (beta-carotene hydroxylase 5)
- CYP97B2 (Cytochrome P450 97B2)
- CYP97C10 (protein LUTEIN DEFICIENT 5, chloroplastic)
- glyma.01g226500
- LOC100791400 (protein LUTEIN DEFICIENT 5, chloroplastic)
- LOC100797221 (carotene epsilon-monooxygenase, chloroplastic)
- LOC100803324 (carotene epsilon-monooxygenase, chloroplastic)

Violaxanthin de-epoxidase (2):
LOC100778118 LOC100816085

Zeaxanthin epoxidase (4):
glyma.01g186200, LOC100778602, LOC100820171, ZEP

Neoxanthin synthase (3):
glyma.08g365700 LOC100806791 LOC100305914

Neoxanthin cofactor (1):
- LOC100306249 (protein NEOXANTHIN-DEFICIENT 1)

MapMan bin: Secondary metabolism > terpenoids > carotenoid biosynthesis > xanthophylls
Identifier: 9.1.6.2
Parent bin: Secondary metabolism > terpenoids > carotenoid biosynthesis
Child terms with annotated genes: Secondary metabolism > terpenoids > carotenoid biosynthesis > xanthophylls > carotenoid hydroxylase activities (10); Secondary metabolism > terpenoids > carotenoid biosynthesis > xanthophylls > violaxanthin de-epoxidase (VDE) (2); Secondary metabolism > terpenoids > carotenoid biosynthesis > xanthophylls > zeaxanthin epoxidase (ZEP) (4); Secondary metabolism > terpenoids > carotenoid biosynthesis > xanthophylls > neoxanthin synthase (ABA4) (3); Secondary metabolism > terpenoids > carotenoid biosynthesis > xanthophylls > neoxanthin biosynthesis cofactor (NXD1) (1)
